Cell wall organisation > cell wall proteins > hydroxyproline-rich glycoprotein activities > proline-rich protein activities
Beta vulgaris subsp. vulgaris, MapMan bin assignment (MapMan store resource 534)

Identifier: 21.4.1.2
Parent bin: Cell wall organisation > cell wall proteins > hydroxyproline-rich glycoprotein activities
Child terms with annotated genes: Cell wall organisation > cell wall proteins > hydroxyproline-rich glycoprotein activities > proline-rich protein activities > glycoprotein (6)

Cell wall organisation > cell wall proteins > hydroxyproline-rich glycoprotein activities > proline-rich protein activities > glycoprotein (6):
bv1_019200_eqko, bv3_055640_pnsg, bv4_086360_cwcy, bv4_086370_diso, bv4_086400_qomn, bv7_163370_youy
